CTP biosynthesis via de novo pathway in Scytalidium lignicola

Class: Pyrimidine metabolism. Proteins placed by automatic annotation (unreviewed entries).

Sub-pathway: CTP from UDP
Step 2 of 2: CTP synthase (glutamine hydrolyzing) (EC 6.3.4.2). Genes: B7463_g7116 (A0A3E2H733)
  UTP + L-glutamine + ATP + H2O = CTP + L-glutamate + ADP + phosphate + 2 H(+) [RHEA:26426]
